One subsystem of AGORA2 Weissella cibaria KACC 11862, a genome-scale metabolic model of Weissella cibaria KACC 11862, version 2.01: 3 reactions and 3 genes.

reaction | equation | compartment | EC | gene rule | PMID
D-alanine transaminase | 2-Oxoglutarate + D-alanine ⇌ D-Glutamate + Pyruvate | cytosol | 2.6.1.21 | g.28337.CDS.39 | -
glutamate racemase | D-Glutamate ⇌ L-glutamate | cytosol | 5.1.1.3 | 911104.3.1591.peg | -
Glutamine Synthetase | ATP + L-glutamate + Ammonium → ADP + L-glutamine + H+ + phosphate | cytosol | 6.3.1.2 | 911104.3.998_18.peg | -

Genes: g.28337.CDS.39, 911104.3.998_18.peg, 911104.3.1591.peg

Subsystem: Glutamate metabolism